Protein processing in endoplasmic reticulum - Otolemur garnettii (small-eared galago)
KEGG pathway oga04141
Organism: Otolemur garnettii (small-eared galago) (Eukaryotes > Animals > Mammals > Primates)
The steps and any description are KEGG's general ones. This genome's genes are matched to them by orthology.
Class: Genetic Information Processing > Folding, sorting and degradation

The endoplasmic reticulum (ER) is a subcellular organelle where proteins are folded with the help of lumenal chaperones. Newly synthesized peptides enter the ER via the sec61 pore and are glycosylated. Correctly folded proteins are packaged into transport vesicles that shuttle them to the Golgi complex. Misfolded proteins are retained within the ER lumen in complex with molecular chaperones. Proteins that are terminally misfolded bind to BiP and are directed toward degradation through the proteasome in a process called ER-associated degradation (ERAD). Accumulation of misfolded proteins in the ER causes ER stress and activates a signaling pathway called the unfolded protein response (UPR). In certain severe situations, however, the protective mechanisms activated by the UPR are not sufficient to restore normal ER function and cells die by apoptosis.

Interactions and regulation (reference wiring, genes placed by orthology)
SEC13/SEC31B/SEC31A binds SEC23B group (SEC23B, SEC23A, SEC24A, SEC24C, SEC24D, SEC24B) and SAR1B/SAR1A.
PREB activates SAR1B/SAR1A.
ERO1A/ERO1B activates P4HB group (P4HB, PDIA4, PDIA6, TXNDC5, 100966026 [ERP29]).
BCAP31/BCAP29 binds the complex of SSR1 group (SSR1, SSR2, SSR3, SSR4) + SEC61A1 group (SEC61A1, SEC61A2, SEC61B, SEC61G, 111725386 [SEC61G], 111726613 [SEC61G]).
SVIP inhibits UBXN1 group (UBXN1, UBXN4, UBXN2A, UBXN6, NSFL1C, 100941584 [UBXN6]) and NPLOC4.
SVIP binds VCP.
UBXN1 group binds VCP.
NPLOC4 binds VCP and UFD1.
EIF2AK3 phosphorylates EIF2S1.
EIF2AK3 activates NFE2L2.
EIF2S1 activates ATF4.
ATF4 activates DDIT3 and PPP1R15A.
PPP1R15A inhibits EIF2S1 by dephosphorylation.
DDIT3 inhibits BCL2.
NFE2L2 activates DDIT3.
WFS1 inhibits ATF6/ATF6B.
ATF6/ATF6B activates DDIT3.
ERN1 activates TRAF2 and XBP1.
TRAF2 activates MAP3K5.
MAP3K5 activates MAP2K7.
MAP2K7 activates MAPK9/MAPK10/MAPK8.
XBP1 activates DDIT3.
BCL2 inhibits BAX/BAK1.
BAX/BAK1 activates CAPN1/CAPN2.
CAPN1/CAPN2 activates 100954053 [CASP12].

Genes
RPN2 (100940387): dolichyl-diphosphooligosaccharide--protein glycosyltransferase subunit 2 [K12667]
RAD23B (100940792): UV excision repair protein RAD23 homolog B [K10839]
MAN1A1 (100940869): mannosyl-oligosaccharide 1,2-alpha-mannosidase IA [K01230; EC 3.2.1.113]
ATF4 (100940993): cyclic AMP-dependent transcription factor ATF-4 [K04374]
UBE2J1 (100941067): ubiquitin-conjugating enzyme E2 J1 [K10578; EC 2.3.2.23]
MOGS (100941152): mannosyl-oligosaccharide glucosidase [K01228; EC 3.2.1.106]
100941208: LOW QUALITY PROTEIN: dnaJ homolog subfamily A member 1-like [K09502]
ERO1B (100941281): ERO1-like protein beta isoform X1 [K10976; EC 1.8.4.-]
100941584: UBX domain-containing protein 6 [K14011]
RRBP1 (100941633): ribosome-binding protein 1 isoform X3 [K14000]
STT3A (100941691): dolichyl-diphosphooligosaccharide--protein glycosyltransferase subunit STT3A [K07151; EC 2.4.99.18]
DNAJB2 (100941727): dnaJ homolog subfamily B member 2 isoform X3 [K09508]
BAK1 (100941755): bcl-2 homologous antagonist/killer isoform X1 [K14021]
NPLOC4 (100941958): nuclear protein localization protein 4 homolog [K14015]
UBE2G1 (100942022): ubiquitin-conjugating enzyme E2 G1 [K10575; EC 2.3.2.23]
ERN1 (100942489): serine/threonine-protein kinase/endoribonuclease IRE1 isoform X1 [K08852; EC 2.7.11.1, 3.1.26.-]
SEC24A (100942548): protein transport protein Sec24A [K14007]
UBQLN2 (100942674): ubiquilin-2 [K04523]
STUB1 (100942699): E3 ubiquitin-protein ligase CHIP isoform X2 [K09561; EC 2.3.2.27]
HERPUD1 (100942706): homocysteine-responsive endoplasmic reticulum-resident ubiquitin-like domain member 1 protein isoform X1 [K14027]
TRAM1 (100942731): translocating chain-associated membrane protein 1 [K14010]
CALR (100942739): calreticulin [K08057]
SAR1B (100942864): GTP-binding protein SAR1b [K07953; EC 3.6.5.-]
RAD23A (100943056): UV excision repair protein RAD23 homolog A [K10839]
MAP3K5 (100943232): mitogen-activated protein kinase kinase kinase 5 isoform X1 [K04426; EC 2.7.11.25]
MAN1A2 (100943254): mannosyl-oligosaccharide 1,2-alpha-mannosidase IB [K01230; EC 3.2.1.113]
HSPH1 (100943365): LOW QUALITY PROTEIN: heat shock protein 105 kDa [K09485]
DNAJB12 (100943717): dnaJ homolog subfamily B member 12 [K09518]
UBE2G2 (100944017): ubiquitin-conjugating enzyme E2 G2 [K04555; EC 2.3.2.23]
RNF185 (100944170): E3 ubiquitin-protein ligase RNF185 [K10666; EC 2.3.2.27]
SEC24C (100944256): protein transport protein Sec24C [K14007]
DNAJC1 (100944495): dnaJ homolog subfamily C member 1 [K09521]
SSR2 (100944859): translocon-associated protein subunit beta [K13250]
PDIA3 (100944942): protein disulfide-isomerase A3 [K08056; EC 5.3.4.1]
HSPA1L (100945147): heat shock 70 kDa protein 1-like [K03283]
CKAP4 (100945311): cytoskeleton-associated protein 4 [K13999]
100945458: heat shock 70 kDa protein 1 [K03283]
EIF2AK3 (100945512): eukaryotic translation initiation factor 2-alpha kinase 3 isoform X1 [K08860; EC 2.7.11.1]
ATF6 (100945547): cyclic AMP-dependent transcription factor ATF-6 alpha [K09054]
CAPN2 (100946093): calpain-2 catalytic subunit [K03853; EC 3.4.22.53]
SSR3 (100946221): translocon-associated protein subunit gamma [K13251]
UBXN1 (100946248): UBX domain-containing protein 1 isoform X1 [K24348]
KRTCAP2 (100946423): keratinocyte-associated protein 2 [K28202]
HSPA5 (100946481): 78 kDa glucose-regulated protein [K09490; EC 5.6.1.10]
UGGT2 (100946507): UDP-glucose:glycoprotein glucosyltransferase 2 [K11718; EC 2.4.1.-]
HSPA4L (100946538): heat shock 70 kDa protein 4L [K09485]
100946722: heat shock 70 kDa protein 1 [K03283]
100946756: ubiquilin-3 [K04523]
PPP1R15A (100947110): protein phosphatase 1 regulatory subunit 15A [K14019]
BCAP31 (100947118): B-cell receptor-associated protein 31 [K14009]
GANAB (100947385): neutral alpha-glucosidase AB [K05546; EC 3.2.1.207]
EDEM3 (100947853): ER degradation-enhancing alpha-mannosidase-like protein 3 isoform X2 [K10086]
SKP1 (100947924): S-phase kinase-associated protein 1 [K03094]
BCAP29 (100948036): B-cell receptor-associated protein 29 [K28771]
SEC23B (100948345): protein transport protein Sec23B [K14006]
SVIP (100948453): small VCP/p97-interacting protein [K14014]
BAG1 (100948464): BAG family molecular chaperone regulator 1 [K09555]
MARCHF6 (100948823): LOW QUALITY PROTEIN: E3 ubiquitin-protein ligase MARCH6 [K10661; EC 2.3.2.27]
DNAJC10 (100949027): dnaJ homolog subfamily C member 10 [K09530; EC 1.8.4.-]
DNAJA1 (100949074): dnaJ homolog subfamily A member 1 [K09502]
CRYAA (100949170): alpha-crystallin A chain [K09541]
HSP90B1 (100949628): endoplasmin [K09487]
SYVN1 (100950145): E3 ubiquitin-protein ligase synoviolin [K10601; EC 2.3.2.27]
UBE2D1 (100950162): ubiquitin-conjugating enzyme E2 D1 [K06689; EC 2.3.2.23]
UBXN4 (100950221): UBX domain-containing protein 4 [K24348]
SEC24D (100950256): protein transport protein Sec24D [K14007]
SEC24B (100950338): protein transport protein Sec24B isoform X1 [K14007]
SEC13 (100950583): protein SEC13 homolog [K14004]
CAPN1 (100950762): calpain-1 catalytic subunit [K01367; EC 3.4.22.52]
PDIA6 (100951023): protein disulfide-isomerase A6 [K09584; EC 5.3.4.1]
PREB (100951228): prolactin regulatory element-binding protein isoform X1 [K14003]
UBQLN4 (100951268): ubiquilin-4 isoform X2 [K04523]
ATF6B (100951769): cyclic AMP-dependent transcription factor ATF-6 beta isoform X2 [K09049]
TRAM1L1 (100951822): translocating chain-associated membrane protein 1-like 1 [K14010]
P4HB (100951848): protein disulfide-isomerase [K09580; EC 5.3.4.1]
UBE2D3 (100951899): ubiquitin-conjugating enzyme E2 D3 [K06689; EC 2.3.2.23]
VCP (100951930): transitional endoplasmic reticulum ATPase [K13525]
ATXN3 (100952072): ataxin-3 isoform X1 [K11863; EC 3.4.22.-]
MAGT1 (100952143): magnesium transporter protein 1 [K19478]
NSFL1C (100952159): NSFL1 cofactor p47 isoform X2 [K14012]
UBQLN1 (100952354): ubiquilin-1 isoform X1 [K04523]
SSR1 (100952614): translocon-associated protein subunit alpha [K13249]
SEC63 (100952871): translocation protein SEC63 homolog [K09540]
SEC62 (100953164): translocation protein SEC62 [K12275]
SEC61A1 (100953274): protein transport protein Sec61 subunit alpha [K10956]
PRKCSH (100953384): glucosidase 2 subunit beta isoform X1 [K08288]
LMAN2 (100953531): vesicular integral-membrane protein VIP36 [K10082]
SEC61B (100953952): protein transport protein Sec61 subunit beta [K09481]
ERLEC1 (100953984): endoplasmic reticulum lectin 1 [K14008]
100954043: calreticulin [K08057]
100954053: caspase 12 [K04741; EC 3.4.22.-]
UBXN6 (100954299): UBX domain-containing protein 6 [K14011]
UBE4B (100954410): ubiquitin conjugation factor E4 B [K10597; EC 2.3.2.27]
CANX (100954656): calnexin [K08054]
TXNDC5 (100954814): thioredoxin domain-containing protein 5 [K13984; EC 5.3.4.1]
100954869: LOW QUALITY PROTEIN: heat shock protein HSP 90-alpha-like [K04079]
DDOST (100954876): dolichyl-diphosphooligosaccharide--protein glycosyltransferase 48 kDa subunit [K12670]
RNF5 (100955007): E3 ubiquitin-protein ligase RNF5 [K10666; EC 2.3.2.27]
TMEM258 (100955275): transmembrane protein 258 [K26502]
DERL3 (100955303): derlin-3 isoform X1 [K13989]
DNAJC3 (100955320): dnaJ homolog subfamily C member 3 [K09523]
BCL2 (100955447): apoptosis regulator Bcl-2 [K02161]
DNAJC5 (100955535): dnaJ homolog subfamily C member 5 [K09525]
RPN1 (100955573): dolichyl-diphosphooligosaccharide--protein glycosyltransferase subunit 1 [K12666]
HSPA8 (100956095): heat shock cognate 71 kDa protein [K03283]
WFS1 (100956334): wolframin [K14020]
DAD1 (100956353): dolichyl-diphosphooligosaccharide--protein glycosyltransferase subunit DAD1 [K12668]
NGLY1 (100956422): peptide-N(4)-(N-acetyl-beta- glucosaminyl)asparagine amidase isoform X1 [K01456; EC 3.5.1.52]
DDIT3 (100956595): DNA damage-inducible transcript 3 protein [K04452]
DNAJA2 (100956607): dnaJ homolog subfamily A member 2 [K09503]
100956609: F-box protein 6 [K10100]
SEL1L (100956790): protein sel-1 homolog 1 [K14026]
MAPK9 (100957169): mitogen-activated protein kinase 9 isoform X1 [K04440; EC 2.7.11.24]
BAX (100957285): apoptosis regulator BAX [K02159]
UFD1 (100957591): ubiquitin recognition factor in ER-associated degradation protein 1 isoform X1 [K14016]
LMAN1 (100957622): protein ERGIC-53 [K10080]
UGGT1 (100957679): UDP-glucose:glycoprotein glucosyltransferase 1 [K11718; EC 2.4.1.-]
MBTPS1 (100958393): membrane-bound transcription factor site-1 protease [K08653; EC 3.4.21.112]
FBXO2 (100959039): F-box only protein 2 [K10099]
SAR1A (100959079): GTP-binding protein SAR1a [K07953; EC 3.6.5.-]
SEC23A (100959229): protein transport protein Sec23A [K14006]
DNAJC5G (100959322): LOW QUALITY PROTEIN: dnaJ homolog subfamily C member 5G [K09525]
UBE2J2 (100959444): ubiquitin-conjugating enzyme E2 J2 [K04554; EC 2.3.2.23]
HSPA6 (100959513): LOW QUALITY PROTEIN: heat shock 70 kDa protein 6 [K03283]
HYOU1 (100959566): hypoxia up-regulated protein 1 [K09486]
DNAJB11 (100959666): dnaJ homolog subfamily B member 11 [K09517]
UBE2D2 (100959697): ubiquitin-conjugating enzyme E2 D2 [K06689; EC 2.3.2.23]
OSTC (100959781): oligosaccharyltransferase complex subunit OSTC [K26501]
SIL1 (100959806): nucleotide exchange factor SIL1 [K14001]
HSP90AB1 (100959852): heat shock protein HSP 90-beta [K04079]
OS9 (100959856): protein OS-9 isoform X3 [K10088]
MAPK10 (100960275): mitogen-activated protein kinase 10 isoform X1 [K04440; EC 2.7.11.24]
SEL1L2 (100960356): protein sel-1 homolog 2 [K14026]
SEC61G (100960473): protein transport protein Sec61 subunit gamma [K07342]
PDIA4 (100960478): protein disulfide-isomerase A4 [K09582; EC 5.3.4.1]
XBP1 (100960586): LOW QUALITY PROTEIN: X-box-binding protein 1 [K09027]
MAN1C1 (100960639): mannosyl-oligosaccharide 1,2-alpha-mannosidase IC [K01230; EC 3.2.1.113]
DNAJC5B (100960713): dnaJ homolog subfamily C member 5B [K09525]
CRYAB (100960925): alpha-crystallin B chain [K09542]
100961297: transmembrane protein 258 [K26502]
EDEM2 (100961420): ER degradation-enhancing alpha-mannosidase-like protein 2 [K10085]
HSPBP1 (100961607): hsp70-binding protein 1 isoform X1 [K09562]
STT3B (100961680): dolichyl-diphosphooligosaccharide--protein glycosyltransferase subunit STT3B [K07151; EC 2.4.99.18]
DNAJB1 (100961985): dnaJ homolog subfamily B member 1 [K09507]
NFE2L2 (100962266): nuclear factor erythroid 2-related factor 2 isoform X1 [K05638]
CUL1 (100962270): cullin-1 [K03347]
AMFR (100962272): E3 ubiquitin-protein ligase AMFR [K10636; EC 2.3.2.36]
SSR4 (100962342): translocon-associated protein subunit delta [K04571]
SEC31B (100962664): protein transport protein Sec31B isoform X1 [K14005]
EDEM1 (100963273): ER degradation-enhancing alpha-mannosidase-like protein 1 [K10084]
RBX1 (100963359): E3 ubiquitin-protein ligase RBX1 [K03868; EC 2.3.2.32]
ERO1A (100964156): ERO1-like protein alpha [K10950; EC 1.8.4.-]
DERL1 (100964192): derlin-1 [K11519]
BAG2 (100964243): BAG family molecular chaperone regulator 2 [K09556]
SEC31A (100964560): protein transport protein Sec31A isoform X1 [K14005]
SEC61A2 (100964664): protein transport protein Sec61 subunit alpha isoform X2 [K10956]
YOD1 (100964688): ubiquitin thioesterase OTU1 isoform X1 [K13719; EC 3.1.2.-]
UBE2D4 (100964707): ubiquitin-conjugating enzyme E2 D4 isoform X4 [K06689; EC 2.3.2.23]
MAN1B1 (100964793): LOW QUALITY PROTEIN: endoplasmic reticulum mannosyl-oligosaccharide 1,2-alpha-mannosidase [K23741; EC 3.2.1.209]
PRKN (100965001): E3 ubiquitin-protein ligase parkin [K04556; EC 2.3.2.31]
TUSC3 (100965119): tumor suppressor candidate 3 isoform X1 [K19478]
LMAN1L (100965588): protein ERGIC-53-like [K10081]
DERL2 (100965626): derlin-2 isoform X1 [K13989]
UBXN2A (100965929): UBX domain-containing protein 2A isoform X1 [K24349]
100966026: endoplasmic reticulum resident protein 29 [K09586]
EIF2S1 (100966174): eukaryotic translation initiation factor 2 subunit 1 [K03237]
TRAF2 (100966378): TNF receptor-associated factor 2 [K03173; EC 2.3.2.27]
SELENOS (100966453): selenoprotein S [K14025]
MBTPS2 (100966464): membrane-bound transcription factor site-2 protease [K07765; EC 3.4.24.85]
PLAA (100966836): phospholipase A-2-activating protein [K14018]
MAP2K7 (100966900): dual specificity mitogen-activated protein kinase kinase 7 isoform X4 [K04431; EC 2.7.12.2]
MAPK8 (100967053): mitogen-activated protein kinase 8 isoform X1 [K04440; EC 2.7.11.24]
105887721: LOW QUALITY PROTEIN: dnaJ homolog subfamily A member 1-like [K09502]
111725386: protein transport protein Sec61 gamma-1 subunit-like [K07342]
111726613: protein transport protein Sec61 subunit gamma-like [K07342]

Compounds on the reference map, across all species
Calcium cation; (Glc)3 (GlcNAc)2 (Man)9 (Asn)1; (Glc)1 (GlcNAc)2 (Man)9 (Asn)1; (GlcNAc)2 (Man)9 (Asn)1; (GlcNAc)2 (Man)5 (Asn)1; (GlcNAc)2 (Man)8 (Asn)1

Related pathways
N-Glycan biosynthesis; Proteasome; Protein export; Apoptosis; Type II diabetes mellitus; Alzheimer disease; Parkinson disease; Prion disease
